A KEGG organism pathway
Organism: Acholeplasma laidlawii (Prokaryotes > Bacteria > Mycoplasmatota > Acholeplasma)
Genes are placed on KEGG's reference pathway by orthology. The organism may not use every step.

## Reactions
* Catechol => 2-Hydroxymuconate semialdehyde. Catechol + Oxygen <=> 2-Hydroxymuconate semialdehyde (R00816, EC 1.13.11.2). Catalysed by catechol 2,3-dioxygenase: ACL_0164.
* Acetoacetyl-CoA => Acetyl-CoA. 2 Acetyl-CoA <=> CoA + Acetoacetyl-CoA (R00238, EC 2.3.1.9). Catalysed by acetyl-CoA C-acetyltransferase: atoB (ACL_0503).
* 3-Sulfocatechol => 2-Hydroxymuconate. 3-Sulfocatechol + Oxygen + H2O <=> 2-Hydroxymuconate + Sulfite (R07795, EC 1.13.11.2). Catalysed by catechol 2,3-dioxygenase: ACL_0164.

The pathway described above: Benzoate degradation - Acholeplasma laidlawii
KEGG pathway acl00362
Class: Metabolism > Xenobiotics biodegradation and metabolism
